Organism: Otariodibacter oris. Proteins placed by automatic annotation (unreviewed entries).

Sub-pathway: chorismate from D-erythrose 4-phosphate and phosphoenolpyruvate
Step 1 of 7: 3-deoxy-7-phosphoheptulonate synthase (EC 2.5.1.54). Genes: DES31_0578 (A0A420XJC6)
  D-erythrose 4-phosphate + phosphoenolpyruvate + H2O = 7-phospho-2-dehydro-3-deoxy-D-arabino-heptonate + phosphate [RHEA:14717]
Step 2 of 7: 3-dehydroquinate synthase (EC 4.2.3.4). Genes: aroB (DES31_0757, A0A420XJ92)
  7-phospho-2-dehydro-3-deoxy-D-arabino-heptonate = 3-dehydroquinate + phosphate [RHEA:21968]
Step 3 of 7: 3-dehydroquinate dehydratase (EC 4.2.1.10). Genes: aroQ (DES31_1745, A0A420XEM5)
  3-dehydroquinate = 3-dehydroshikimate + H2O [RHEA:21096]
Step 4 of 7: shikimate dehydrogenase (NADP(+)) (EC 1.1.1.25). Genes: aroE (DES31_1872, A0A420XEL3)
  shikimate + NADP(+) = 3-dehydroshikimate + NADPH + H(+) [RHEA:17737]
Step 5 of 7: shikimate kinase (EC 2.7.1.71). Genes: aroK (DES31_0758, A0A420XJV5)
  shikimate + ATP = 3-phosphoshikimate + ADP + H(+) [RHEA:13121]
Step 6 of 7: 3-phosphoshikimate 1-carboxyvinyltransferase (EC 2.5.1.19). Genes: aroA (DES31_0181, A0A420XI31)
  3-phosphoshikimate + phosphoenolpyruvate = 5-O-(1-carboxyvinyl)-3-phosphoshikimate + phosphate [RHEA:21256]
Step 7 of 7: chorismate synthase (EC 4.2.3.5). Genes: aroC (DES31_0526, A0A420XJ77)
  5-O-(1-carboxyvinyl)-3-phosphoshikimate = chorismate + phosphate [RHEA:21020]

Pathway: chorismate biosynthesis (metabolic intermediate biosynthesis) in Otariodibacter oris.
